A KEGG organism pathway
Organism: Cryptotermes secundus (drywood termite) (Eukaryotes > Animals > Insects > other Insecta)
Projected from a reference pathway through KEGG orthologs, so not all of it need apply to this organism.

Reaction sequence 1
1) Acetyl-CoA + Oxaloacetate <=> Citrate. Citrate + CoA <=> Acetyl-CoA + H2O + Oxaloacetate (R00351, EC 2.3.3.1). Catalysed by citrate synthase: kdn (111874711).
2) Citrate <=> Isocitrate. Citrate <=> cis-Aconitate + H2O (R01325, EC 4.2.1.3). Catalysed by aconitate hydratase: 111861721, 111872569. Then: Isocitrate <=> cis-Aconitate + H2O (R01900, EC 4.2.1.3). Catalysed by aconitate hydratase: 111861721, 111872569. Alternatively: Citrate <=> Isocitrate (R01324, EC 4.2.1.3). Catalysed by aconitate hydratase: 111861721, 111872569.
3) Isocitrate => 2-Oxoglutarate. Isocitrate + NADP+ <=> Oxalosuccinate + NADPH + H+ (R01899, EC 1.1.1.42). Catalysed by isocitrate dehydrogenase: 111865492, Idh (111874571). Then: Oxalosuccinate <=> 2-Oxoglutarate + CO2 (R00268, EC 1.1.1.42). Catalysed by isocitrate dehydrogenase: 111865492, Idh. Alternatively: Isocitrate + NADP+ <=> 2-Oxoglutarate + CO2 + NADPH + H+ (R00267, EC 1.1.1.42). Catalysed by isocitrate dehydrogenase: 111865492, Idh. Alternatively: Isocitrate + NAD+ <=> 2-Oxoglutarate + CO2 + NADH + H+ (R00709, EC 1.1.1.41). Catalysed by isocitrate dehydrogenase (NAD+): Idh3g (111866158), Idh3b (111868188), Idh3a (111869897).
4) 2-Oxoglutarate + Enzyme N6-(lipoyl)lysine => [Dihydrolipoyllysine-residue succinyltransferase] S-succinyldihydrolipoyllysine. 2-Oxoglutarate + Thiamin diphosphate <=> 3-Carboxy-1-hydroxypropyl-ThPP + CO2 (R00621, EC 1.2.4.2). Catalysed by 2-oxoglutarate dehydrogenase E1 component: Nc73EF (111871787). Then: 3-Carboxy-1-hydroxypropyl-ThPP + Enzyme N6-(lipoyl)lysine <=> [Dihydrolipoyllysine-residue succinyltransferase] S-succinyldihydrolipoyllysine + Thiamin diphosphate (R03316, EC 1.2.4.2). Catalysed by 2-oxoglutarate dehydrogenase E1 component: Nc73EF. Alternatively: 2-Oxoglutarate + Enzyme N6-(lipoyl)lysine <=> [Dihydrolipoyllysine-residue succinyltransferase] S-succinyldihydrolipoyllysine + CO2 (R01700, EC 1.2.4.2). Catalysed by 2-oxoglutarate dehydrogenase E1 component: Nc73EF.
5) [Dihydrolipoyllysine-residue succinyltransferase] S-succinyldihydrolipoyllysine <=> Succinyl-CoA + Enzyme N6-(dihydrolipoyl)lysine. Succinyl-CoA + Enzyme N6-(dihydrolipoyl)lysine <=> CoA + [Dihydrolipoyllysine-residue succinyltransferase] S-succinyldihydrolipoyllysine (R02570, EC 2.3.1.61). Catalysed by 2-oxoglutarate dehydrogenase E2 component (dihydrolipoamide succinyltransferase): 111866955.
6) Enzyme N6-(dihydrolipoyl)lysine <=> Enzyme N6-(lipoyl)lysine. Enzyme N6-(dihydrolipoyl)lysine + NAD+ <=> Enzyme N6-(lipoyl)lysine + NADH + H+ (R07618, EC 1.8.1.4). Catalysed by dihydrolipoyl dehydrogenase: 111870532.
7) Succinyl-CoA <=> Succinate. ATP + Succinate + CoA <=> ADP + Orthophosphate + Succinyl-CoA (R00405, EC 6.2.1.5). Catalysed by succinyl-CoA synthetase alpha subunit: 117282144. Alternatively: GTP + Succinate + CoA <=> GDP + Orthophosphate + Succinyl-CoA (R00432, EC 6.2.1.4). Catalysed by succinyl-CoA synthetase alpha subunit: 111865688; succinyl-CoA synthetase beta subunit: 111865144, ScsbetaG (111867069), 111867299. Alternatively: ITP + Succinate + CoA <=> IDP + Orthophosphate + Succinyl-CoA (R00727, EC 6.2.1.4). Catalysed by succinyl-CoA synthetase alpha subunit: 111865688; succinyl-CoA synthetase beta subunit: 111865144, ScsbetaG, 111867299.
8) Succinate <=> Fumarate. Quinone + Succinate <=> Hydroquinone + Fumarate (R02164, EC 1.3.5.1). Catalysed by succinate dehydrogenase (ubiquinone) flavoprotein subunit: SdhA (111869027); succinate dehydrogenase (ubiquinone) iron-sulfur subunit: 111868927; succinate dehydrogenase (ubiquinone) cytochrome b560 subunit: 111872742; succinate dehydrogenase (ubiquinone) membrane anchor subunit: SdhD (111870290).
9) Fumarate <=> (S)-Malate. (S)-Malate <=> Fumarate + H2O (R01082, EC 4.2.1.2). Catalysed by fumarate hydratase, class II: 111867794.
10) (S)-Malate <=> Oxaloacetate. (S)-Malate + NAD+ <=> Oxaloacetate + NADH + H+ (R00342, EC 1.1.1.37). Catalysed by malate dehydrogenase: Mdh1 (111874998); malate dehydrogenase: Mdh2 (111869430).

Reaction sequence 2
1) Pyruvate + Thiamin diphosphate => 2-(alpha-Hydroxyethyl)thiamine diphosphate. Pyruvate + Thiamin diphosphate <=> 2-(alpha-Hydroxyethyl)thiamine diphosphate + CO2 (R00014, EC 1.2.4.1). Catalysed by pyruvate dehydrogenase E1 component subunit alpha: 111870298, 111872189; pyruvate dehydrogenase E1 component subunit beta: Pdhb (111873187).
2) 2-(alpha-Hydroxyethyl)thiamine diphosphate + Enzyme N6-(lipoyl)lysine <=> [Dihydrolipoyllysine-residue acetyltransferase] S-acetyldihydrolipoyllysine + Thiamin diphosphate (R03270, EC 1.2.4.1). Catalysed by pyruvate dehydrogenase E1 component subunit alpha: 111870298, 111872189; pyruvate dehydrogenase E1 component subunit beta: Pdhb.
3) [Dihydrolipoyllysine-residue acetyltransferase] S-acetyldihydrolipoyllysine <=> Acetyl-CoA + Enzyme N6-(dihydrolipoyl)lysine. Acetyl-CoA + Enzyme N6-(dihydrolipoyl)lysine <=> CoA + [Dihydrolipoyllysine-residue acetyltransferase] S-acetyldihydrolipoyllysine (R02569, EC 2.3.1.12). Catalysed by pyruvate dehydrogenase E2 component (dihydrolipoyllysine-residue acetyltransferase): muc (111869003), 111871200.
  Alternative to steps 1-3: Pyruvate => Acetyl-CoA. Pyruvate + CoA + NAD+ <=> Acetyl-CoA + CO2 + NADH + H+ (R00209, EC 1.2.1.104). Catalysed by pyruvate dehydrogenase E1 component subunit alpha: 111870298, 111872189; pyruvate dehydrogenase E1 component subunit beta: Pdhb; dihydrolipoyl dehydrogenase: 111870532; pyruvate dehydrogenase E2 component (dihydrolipoyllysine-residue acetyltransferase): muc, 111871200.
4) Enzyme N6-(dihydrolipoyl)lysine <=> Enzyme N6-(lipoyl)lysine. Reaction R07618 (111870532), as in step 6 of reaction sequence 1.

Further reactions
  Acetyl-CoA + Oxaloacetate <=> Citrate. ATP + Citrate + CoA <=> ADP + Orthophosphate + Acetyl-CoA + Oxaloacetate (R00352, EC 2.3.3.8). Catalysed by ATP citrate (pro-S)-lyase: ATPCL (111861706).
  Oxaloacetate => Phosphoenolpyruvate. GTP + Oxaloacetate <=> GDP + Phosphoenolpyruvate + CO2 (R00431, EC 4.1.1.32). Catalysed by phosphoenolpyruvate carboxykinase (GTP): Pepck1 (111872108).
  Oxaloacetate => Phosphoenolpyruvate. ITP + Oxaloacetate <=> IDP + Phosphoenolpyruvate + CO2 (R00726, EC 4.1.1.32). Catalysed by phosphoenolpyruvate carboxykinase (GTP): Pepck1.
  Pyruvate => Oxaloacetate. ATP + Pyruvate + HCO3- <=> ADP + Orthophosphate + Oxaloacetate (R00344, EC 6.4.1.1). Catalysed by pyruvate carboxylase: PCB (111864904).

The pathway described above: Citrate cycle (TCA cycle) - Cryptotermes secundus (drywood termite)
KEGG pathway csec00020
Class: Metabolism > Carbohydrate metabolism

Modules complete in this genome
  Citrate cycle, first carbon oxidation, oxaloacetate => 2-oxoglutarate (M00010)
  Citrate cycle, second carbon oxidation, 2-oxoglutarate => oxaloacetate (M00011)
  Gluconeogenesis, oxaloacetate => fructose-6P (M00003)
  Citrate cycle (TCA cycle, Krebs cycle) (M00009)
  Pyruvate oxidation, pyruvate => acetyl-CoA (M00307)
